Photosynthesis > photophosphorylation > photosystem II > photosynthetic acclimation > thylakoid grana stacking > regulatory factor (RIQ)
Triticum aestivum, MapMan bin assignment (PLAZA 5.0)

Identifier: 1.1.1.5.4.1
Parent bin: Photosynthesis > photophosphorylation > photosystem II > photosynthetic acclimation > thylakoid grana stacking

Genes assigned to this bin (7):
LOC123061364 LOC123070010 LOC123078469 LOC123102510 LOC123110648 LOC123110667 LOC123119670
